Lipid metabolism > glycerolipid biosynthesis > phosphatidylserine
Brassica rapa, MapMan bin assignment (PLAZA 5.0)

Identifier: 5.2.6
Parent bin: Lipid metabolism > glycerolipid biosynthesis
Child terms with annotated genes: Lipid metabolism > glycerolipid biosynthesis > phosphatidylserine > base-exchange pathway (2)

Lipid metabolism > glycerolipid biosynthesis > phosphatidylserine > base-exchange pathway (2):
- BraA06t24290Z
- BraA09t41530Z
